Pathway: Pantothenate and CoA biosynthesis - Bacillus paranthracis
KEGG pathway bpan00770
Organism: Bacillus paranthracis (Prokaryotes > Bacteria > Bacilli > Bacillus)
Genes are placed on KEGG's reference pathway by orthology. The organism may not use every step.
Only part of this genome's gene assignments is listed here.
Class: Metabolism > Metabolism of cofactors and vitamins

[Pantothenate biosynthesis, valine/L-aspartate => pantothenate (module M00119, complete in this genome)]
1. L-Valine <=> 3-Methyl-2-oxobutanoic acid. L-Valine + 2-Oxoglutarate <=> 3-Methyl-2-oxobutanoic acid + L-Glutamate (R01214, EC 2.6.1.42). Catalysed by branched-chain amino acid aminotransferase: ilvE (NLJ82_07255), ilvE (NLJ82_09220).
2. 3-Methyl-2-oxobutanoic acid => 2-Dehydropantoate. 5,10-Methylenetetrahydrofolate + 3-Methyl-2-oxobutanoic acid + H2O <=> Tetrahydrofolate + 2-Dehydropantoate (R01226, EC 2.1.2.11). Catalysed by 3-methyl-2-oxobutanoate hydroxymethyltransferase: panB (NLJ82_07970).
3. 2-Dehydropantoate <=> (R)-Pantoate. (R)-Pantoate + NADP+ <=> 2-Dehydropantoate + NADPH + H+ (R02472, EC 1.1.1.169). Catalysed by 2-dehydropantoate 2-reductase: panE (NLJ82_09355), panE (NLJ82_19000).
4. New starting compound: L-Aspartate => beta-Alanine. L-Aspartate <=> beta-Alanine + CO2 (R00489, EC 4.1.1.11). Catalysed by aspartate 1-decarboxylase: panD (NLJ82_07980).
5. (R)-Pantoate + beta-Alanine => Pantothenate. ATP + (R)-Pantoate + beta-Alanine <=> AMP + Diphosphate + Pantothenate (R02473, EC 6.3.2.1). Catalysed by pantoate--beta-alanine ligase: panC (NLJ82_07975).

[Coenzyme A biosynthesis, pantothenate => CoA (module M00120, complete in this genome)]
1. Pantothenate => D-4'-Phosphopantothenate. ATP + Pantothenate <=> ADP + D-4'-Phosphopantothenate (R03018, EC 2.7.1.33). Catalysed by type II pantothenate kinase: coaW (NLJ82_13655).
2. D-4'-Phosphopantothenate => (R)-4'-Phosphopantothenoyl-L-cysteine. CTP + D-4'-Phosphopantothenate + L-Cysteine <=> CMP + Diphosphate + (R)-4'-Phosphopantothenoyl-L-cysteine (R04231, EC 6.3.2.5). Catalysed by phosphopantothenoylcysteine decarboxylase / phosphopantothenate---cysteine ligase: coaBC (NLJ82_18740).
3. (R)-4'-Phosphopantothenoyl-L-cysteine => Pantetheine 4'-phosphate. (R)-4'-Phosphopantothenoyl-L-cysteine <=> Pantetheine 4'-phosphate + CO2 (R03269, EC 4.1.1.36). Catalysed by phosphopantothenoylcysteine decarboxylase / phosphopantothenate---cysteine ligase: coaBC.
4. Pantetheine 4'-phosphate <=> Dephospho-CoA. ATP + Pantetheine 4'-phosphate <=> Diphosphate + Dephospho-CoA (R03035, EC 2.7.7.3). Catalysed by pantetheine-phosphate adenylyltransferase: coaD (NLJ82_19045).
5. Dephospho-CoA => CoA. ATP + Dephospho-CoA <=> ADP + CoA (R00130, EC 2.7.1.24). Catalysed by dephospho-CoA kinase: coaE (NLJ82_22420).

[Further reactions]
* 3-Aminopropanal => beta-Alanine. 3-Aminopropanal + NAD+ + H2O <=> beta-Alanine + NADH + H+ (R00904, EC 1.2.1.3). Catalysed by aldehyde dehydrogenase (NAD+): NLJ82_06705, NLJ82_13320, dhaS (NLJ82_16780).
* CoA + Apo-[acyl-carrier protein] => Acyl-carrier protein + Adenosine 3',5'-bisphosphate. CoA + Apo-[acyl-carrier protein] <=> Adenosine 3',5'-bisphosphate + Acyl-carrier protein (R01625, EC 2.7.8.7, 2.7.8.-). Catalysed by holo-[acyl-carrier protein] synthase: acpS (NLJ82_01395); 4'-phosphopantetheinyl transferase: sfp (NLJ82_11430).
* Pyruvate => (S)-2-Acetolactate. (S)-2-Acetolactate + CO2 <=> 2 Pyruvate (R00226, EC 2.2.1.6). Catalysed by acetolactate synthase I/III small subunit: NLJ82_09230.
* (S)-2-Acetolactate => (R)-2,3-Dihydroxy-3-methylbutanoate. (R)-2,3-Dihydroxy-3-methylbutanoate + NADP+ <=> (S)-2-Acetolactate + NADPH + H+ (R04439, EC 1.1.1.86). Catalysed by ketol-acid reductoisomerase: ilvC (NLJ82_07270), ilvC (NLJ82_09235).
* (R)-2,3-Dihydroxy-3-methylbutanoate => 3-Methyl-2-oxobutanoic acid. (R)-2,3-Dihydroxy-3-methylbutanoate <=> 3-Methyl-2-oxobutanoic acid + H2O (R04441, EC 4.2.1.9). Catalysed by dihydroxy-acid dehydratase: ilvD (NLJ82_09240).
* Pantetheine => Pantetheine 4'-phosphate. ATP + Pantetheine <=> ADP + Pantetheine 4'-phosphate (R02971, EC 2.7.1.33). Catalysed by type II pantothenate kinase: coaW.
* N-((R)-Pantothenoyl)-L-cysteine => (R)-4'-Phosphopantothenoyl-L-cysteine. ATP + N-((R)-Pantothenoyl)-L-cysteine <=> ADP + (R)-4'-Phosphopantothenoyl-L-cysteine (R04391, EC 2.7.1.33). Catalysed by type II pantothenate kinase: coaW.

[Modules complete in this genome]
* Valine/isoleucine biosynthesis, pyruvate => valine / 2-oxobutanoate => isoleucine (M00019)
* Pantothenate biosynthesis, valine/L-aspartate => pantothenate (M00119)
* Coenzyme A biosynthesis, pantothenate => CoA (M00120)
